CoA synthesis in Scardovia wiggsiae F0424
Subsystem of AGORA2 Scardovia wiggsiae F0424, a genome-scale metabolic model of Scardovia wiggsiae F0424, version 2.01. It holds 6 reactions and 4 genes.

- apoprotein + CoA → acyl carrier protein + H+ + adenosine 3,5-bismonophosphate(4-) in the cytosol. acyl-carrier protein synthase (EC 2.7.8.7), encoded by HMPREF9156_RS0104650.
- ATP + (R)-Pantothenate → D-4-Phosphopantothenate + ADP + H+ in the cytosol. Pantothenate Kinase (EC 2.7.1.33), encoded by HMPREF9156_RS0103600.
- D-4-Phosphopantothenate + ATP + L-cysteine → N-((R)-4-Phosphopantothenoyl)-L-cysteine + AMP + H+ + Diphosphate in the cytosol. Phosphopantothenate-Cysteine Ligase (EC 6.3.2.-, 6.3.2.5), no gene assigned.
- N-((R)-4-Phosphopantothenoyl)-L-cysteine + H+ → CO2 + Pantetheine 4-phosphate in the cytosol. Phosphopantothenoylcysteine Decarboxylase (EC 4.1.1.36), no gene assigned.
- ATP + H+ + Pantetheine 4-phosphate → Dephospho-CoA + Diphosphate in the cytosol. Phosphopantetheine Adenylyltransferase (Ec 2.7.7.3), encoded by HMPREF9156_RS0100665.
- ATP + Dephospho-CoA → ADP + CoA + H+ in the cytosol. Dephospho Coenzyme A Kinase (EC 2.7.1.24), encoded by HMPREF9156_RS0103315.